# OMERI10G07530 targets

Organism: Oryza meridionalis
Source: PlantRegMap
Method: promoter scan with the factor's binding motif, no further support

Genes with the motif in their promoter (682):
OMERI01G39410, OMERI06G02640, OMERI06G02780, OMERI12G07600, OMERI01G31930, OMERI01G16260, OMERI10G06590, OMERI04G24390, OMERI04G03260, OMERI09G08170, OMERI02G01300, OMERI10G02890, OMERI01G17740, NCRNA_7138, OMERI07G23470, OMERI03G01500, OMERI04G20160, OMERI05G11990, OMERI04G08890, OMERI04G13250, OMERI05G03180, OMERI07G17690, OMERI12G14960, OMERI01G22880, OMERI08G03870,
OMERI02G31880, TRNA_38, OMERI11G02580, OMERI03G35350, OMERI11G14250, OMERI08G08760, OMERI12G08770, NCRNA_392, NCRNA_273, OMERI07G02180, OMERI03G36060, OMERI06G17940, OMERI04G25570, OMERI07G13370, OMERI08G16230, OMERI06G22250, OMERI09G13090, OMERI07G04340, OMERI03G06590, OMERI06G25710, OMERI06G15210, OMERI07G12930, OMERI01G18160, OMERI03G31370, OMERI02G06600,
OMERI11G12640, OMERI01G07080, OMERI03G33500, OMERI11G05350, OMERI05G15260, OMERI07G12430, OMERI03G15580, OMERI08G08820, OMERI03G11800, OMERI11G03120, OMERI09G04810, OMERI04G23750, OMERI07G12260, OMERI01G34300, OMERI03G11160, OMERI07G01320, OMERI07G06880, OMERI01G25190, OMERI07G12870, OMERI02G12460, OMERI07G09670, OMERI01G26650, NCRNA_119, OMERI08G05240, OMERI07G07830,
OMERI08G04840, OMERI03G35340, OMERI06G15750, OMERI02G27240, OMERI03G07600, NCRNA_6945, OMERI06G19380, OMERI01G41630, OMERI06G12870, OMERI05G12280, NCRNA_518, OMERI07G12250, OMERI01G08140, OMERI11G15610, OMERI05G22910, OMERI01G21450, OMERI10G01510, OMERI02G03690, OMERI04G21840, OMERI11G17600, OMERI03G19860, OMERI02G03700, OMERI04G15510, OMERI05G20140, OMERI11G03880,
OMERI12G12830, OMERI02G20550, OMERI11G08890, OMERI04G13590, OMERI11G19290, OMERI01G02420, OMERI01G02180, OMERI10G09430, OMERI10G08920, OMERI02G06770, OMERI02G13090, OMERI05G04030, OMERI03G36810, OMERI08G17380, OMERI07G12300, OMERI04G00650, OMERI05G04290, OMERI04G14470, OMERI01G10520, OMERI05G23470, OMERI12G09050, OMERI02G18630, OMERI03G00440, OMERI05G04110, NCRNA_388,
OMERI04G23720, OMERI11G09090, OMERI07G16690, OMERI04G24180, OMERI03G19670, OMERI03G23910, OMERI01G12110, OMERI01G07070, OMERI11G07940, OMERI01G16540, OMERI10G14070, OMERI12G02350, NCRNA_1709, OMERI07G15340, OMERI12G09230, OMERI02G14200, OMERI05G04130, OMERI06G01130, OMERI06G01090, OMERI01G26360, NCRNA_1070, OMERI03G28380, OMERI03G35170, OMERI08G11720, OMERI03G07240,
OMERI02G11310, OMERI03G15640, OMERI03G00310, OMERI10G00650, OMERI02G11500, OMERI07G17560, NCRNA_885, OMERI12G13580, OMERI03G18090, OMERI01G37950, OMERI08G12660, OMERI10G06100, OMERI02G27090, OMERI02G04040, OMERI03G21840, OMERI10G04270, OMERI07G14670, OMERI03G14710, OMERI08G09790, OMERI02G35210, OMERI01G31670, OMERI01G38630, OMERI02G36080, OMERI02G07540, OMERI06G19200,
NCRNA_587, OMERI02G02660, OMERI02G17740, OMERI03G28960, NCRNA_1241, OMERI11G03990, OMERI06G05560, OMERI01G30560, OMERI04G08560, OMERI05G16900, OMERI08G07490, OMERI03G31830, OMERI02G21990, OMERI10G05920, OMERI04G13850, OMERI07G08570, OMERI04G16370, OMERI01G25180, OMERI02G11670, OMERI12G07430, OMERI08G05940, OMERI03G31000, OMERI02G02350, OMERI08G15660, OMERI05G20830,
NCRNA_347, OMERI10G02230, OMERI07G23760, OMERI02G19270, OMERI06G26260, OMERI02G30190, OMERI07G02990, OMERI07G08140, OMERI10G11320, OMERI05G08930, OMERI05G15610, OMERI03G38370, NCRNA_177, OMERI02G22820, OMERI03G27020, OMERI06G25480, OMERI08G14160, TRNA_379, OMERI03G28700, NCRNA_475, OMERI11G06850, OMERI11G02040, OMERI07G09590, OMERI06G24200, OMERI08G16920,
OMERI06G21570, OMERI02G25450, OMERI05G21550, OMERI05G23800, OMERI12G14530, OMERI01G22160, OMERI12G02030, OMERI04G20580, OMERI11G14450, OMERI07G21150, OMERI02G29570, OMERI04G19950, OMERI04G08050, OMERI12G13570, OMERI09G11940, OMERI03G14540, OMERI06G07230, OMERI08G05130, OMERI07G23680, OMERI02G29340, OMERI05G20160, NCRNA_7053, OMERI06G15310, OMERI08G16840, OMERI01G14740,
OMERI01G11840, OMERI02G32540, OMERI09G09610, OMERI07G18910, OMERI07G19750, OMERI11G05590, OMERI03G03570, OMERI01G16530, OMERI01G13000, OMERI04G09180, OMERI05G21380, OMERI09G13250, OMERI08G08670, OMERI09G14500, OMERI10G03270, OMERI01G30140, OMERI03G33490, OMERI02G30530, OMERI12G15150, OMERI10G00930, OMERI09G05290, OMERI04G00270, OMERI02G15780, OMERI06G18150, OMERI01G32780,
OMERI09G00030, OMERI06G27330, OMERI12G06190, OMERI08G09640, NCRNA_719, OMERI02G21540, OMERI06G26330, OMERI11G15640, OMERI04G18790, OMERI07G07170, OMERI02G28330, OMERI01G01680, TRNA_511, OMERI03G34010, TRNA_510, OMERI06G13590, OMERI01G16850, OMERI07G07770, OMERI08G15820, TRNA_380, OMERI05G02110, OMERI04G10330, OMERI11G13000, OMERI03G10570, OMERI12G13210,
OMERI03G14490, OMERI04G22880, OMERI09G13200, OMERI09G14260, OMERI10G09570, OMERI04G10970, NCRNA_6696, OMERI06G18760, OMERI12G07090, OMERI05G06160, OMERI01G38340, OMERI02G08710, OMERI08G15140, OMERI08G14500, OMERI03G23350, OMERI03G32940, OMERI12G03670, OMERI05G04120, NCRNA_292, OMERI02G27560, OMERI04G03740, OMERI04G18720, OMERI01G10760, OMERI05G12060, OMERI02G15270,
OMERI03G26730, OMERI02G32140, OMERI11G03220, OMERI05G01330, OMERI12G13910, OMERI02G26220, OMERI01G11850, OMERI08G15780, OMERI01G19300, OMERI02G35140, OMERI06G02000, OMERI04G01490, OMERI03G06210, OMERI05G01490, OMERI08G11920, OMERI09G08350, OMERI02G22640, OMERI04G13630, OMERI04G19920, OMERI07G13190, OMERI01G08810, OMERI07G13090, OMERI02G20080, OMERI05G06300, OMERI10G11030,
OMERI03G14070, OMERI01G38450, OMERI06G28170, OMERI06G25120, OMERI09G14240, OMERI08G09130, OMERI01G33110, OMERI05G18360, OMERI10G06680, OMERI02G18600, NCRNA_423, OMERI09G09170, OMERI04G14150, OMERI06G05410, OMERI09G11270, OMERI03G15180, OMERI02G30840, OMERI05G20200, OMERI03G35770, OMERI09G13540, OMERI08G18930, OMERI12G09570, NCRNA_7131, TRNA_127, OMERI01G22740,
OMERI08G01280, OMERI12G06930, OMERI05G06170, OMERI05G12210, OMERI12G09720, OMERI02G01680, OMERI03G25480, OMERI10G06020, OMERI11G02850, OMERI03G06350, OMERI07G01580, OMERI06G05380, OMERI01G34210, OMERI01G09960, OMERI06G22630, OMERI02G34640, OMERI02G28710, OMERI08G01970, OMERI03G11020, OMERI06G25290, OMERI05G22940, OMERI04G17450, NCRNA_7027, OMERI06G02120, OMERI01G34860,
OMERI03G10370, OMERI06G26930, NCRNA_178, OMERI03G08450, OMERI03G04220, OMERI06G01590, OMERI06G17260, OMERI08G15500, OMERI10G05330, OMERI09G03550, OMERI05G22860, OMERI01G05200, OMERI09G06230, OMERI10G02240, OMERI03G09050, NCRNA_469, OMERI01G26350, OMERI04G07230, OMERI10G09170, OMERI02G03270, NCRNA_55, OMERI11G10120, OMERI04G25160, OMERI07G00560, TRNA_122,
OMERI04G14990, OMERI04G12590, NCRNA_6773, OMERI03G22600, OMERI02G09190, OMERI03G27450, OMERI12G00320, OMERI07G00140, OMERI04G13820, OMERI03G08300, OMERI06G25510, OMERI02G14920, OMERI01G20590, OMERI04G22010, OMERI02G30750, OMERI09G12220, OMERI07G00820, OMERI10G12550, OMERI01G30370, OMERI07G01040, OMERI04G12480, OMERI09G03630, OMERI05G12610, OMERI06G00490, OMERI03G04160,
OMERI01G05950, OMERI02G17370, OMERI01G29480, OMERI01G06970, NCRNA_252, OMERI04G22870, OMERI12G10200, OMERI02G17650, OMERI10G05450, OMERI07G21230, OMERI05G19020, OMERI10G00740, OMERI01G26770, OMERI12G14540, OMERI07G15200, NCRNA_48, OMERI06G03850, OMERI01G05570, OMERI12G14660, OMERI09G12570, OMERI09G01840, OMERI05G22930, OMERI01G23300, OMERI10G03840, OMERI04G03270,
OMERI07G13530, NCRNA_418, OMERI02G34070, OMERI01G17270, TRNA_436, OMERI07G04040, OMERI05G01860, OMERI03G12210, OMERI07G08440, OMERI03G10890, OMERI06G06340, OMERI04G05300, OMERI07G15380, OMERI09G12350, OMERI01G32510, OMERI03G07420, OMERI07G08950, OMERI03G12010, OMERI10G00320, OMERI06G14770, OMERI02G19410, OMERI07G03170, OMERI01G19440, OMERI12G00330, OMERI03G05260,
OMERI05G03480, OMERI02G24860, OMERI07G04300, OMERI03G30040, OMERI04G15310, OMERI08G00080, OMERI08G07820, OMERI08G03700, OMERI03G03510, OMERI07G21720, OMERI11G05700, OMERI10G10320, OMERI05G16280, OMERI01G12880, OMERI12G13800, OMERI08G18920, TRNA_479, OMERI03G21050, OMERI01G32830, OMERI09G02680, OMERI03G35450, OMERI01G34600, OMERI07G21710, NCRNA_92, OMERI06G10260,
OMERI03G06230, OMERI01G36010, OMERI05G20410, OMERI02G08240, OMERI03G26630, OMERI12G06590, OMERI07G16790, OMERI04G20770, OMERI12G06620, NCRNA_882, OMERI11G14230, OMERI07G01810, OMERI11G07770, NCRNA_6902, OMERI10G03090, OMERI10G13350, OMERI01G16550, OMERI02G10080, OMERI04G16320, OMERI05G14710, TRNA_378, OMERI09G08500, OMERI01G24330, OMERI06G22090, OMERI03G24810,
OMERI02G27360, OMERI06G17550, OMERI05G23040, OMERI02G17760, OMERI06G25040, OMERI01G06460, OMERI03G37210, OMERI02G13070, OMERI02G23720, OMERI05G12830, NCRNA_1065, OMERI02G04880, OMERI01G21710, OMERI03G30500, OMERI04G00070, OMERI03G33640, OMERI01G29460, OMERI08G00270, OMERI01G41080, OMERI01G39580, OMERI06G04430, OMERI10G12640, OMERI03G25980, OMERI01G32290, OMERI07G18230,
OMERI05G21950, OMERI02G27790, OMERI04G13410, OMERI08G16830, OMERI07G14480, OMERI01G34590, OMERI05G21920, OMERI03G36300, NCRNA_68, OMERI06G24690, OMERI02G28550, NCRNA_276, OMERI07G23920, OMERI02G18780, OMERI04G05930, NBP35, OMERI12G13630, OMERI03G06300, NCRNA_377, OMERI04G24750, OMERI04G03900, OMERI06G11600, NCRNA_1227, OMERI01G07790, OMERI08G13910,
TRNA_98, OMERI06G09140, OMERI12G05170, OMERI01G29790, OMERI04G20140, OMERI04G10650, OMERI11G12770, OMERI06G18220, OMERI06G10250, OMERI12G13410, OMERI05G23050, NCRNA_704, OMERI04G08330, OMERI06G26730, OMERI02G30780, OMERI03G26150, OMERI08G07650, OMERI08G04040, OMERI05G14600, OMERI01G22150, NCRNA_6724, OMERI01G23840, OMERI08G18060, OMERI02G03480, OMERI02G21880,
OMERI02G27330, OMERI07G15690, TRNA_509, OMERI03G12270, OMERI11G19520, OMERI02G24390, OMERI02G21290, OMERI06G12430, OMERI11G00770, OMERI12G13450, TRNA_437, OMERI11G01820, OMERI07G21650, OMERI01G18400, OMERI04G21470, OMERI07G04470, OMERI07G08560, OMERI03G07320, OMERI04G23830, OMERI07G00580, OMERI07G19050, OMERI01G00320, OMERI05G18500, OMERI06G05030, OMERI02G00690,
OMERI04G23910, OMERI01G18390, OMERI03G36230, OMERI04G19480, OMERI03G19750, OMERI09G09360, OMERI02G22360, OMERI08G14260, OMERI02G01790, OMERI04G06180, OMERI06G24990, OMERI02G28480, OMERI09G12840, OMERI10G12120, NCRNA_400, OMERI06G05730, OMERI06G23510, OMERI09G02310, OMERI02G10100, OMERI06G03040, OMERI09G10160, OMERI07G03180, OMERI02G19870, OMERI01G19290, OMERI12G13970,
OMERI09G09860, OMERI10G06620, OMERI03G26530, OMERI07G17680, OMERI06G12330, OMERI01G03160, OMERI03G29740
